# 4-Aminobutanoate Degradation I (PW366783)

Organism: Brachyspira pilosicoli B2904
Category: Metabolic
Propagated by homology from PW002068

## Proteins
ALDEHYDE DEHYDROGENASE; Aminotransferase

## Genes in the diagram
ywdH, argD

## Compounds and other labels in the diagram
Hydrogen Ion; L-Glutamic acid; NAD; NADH; Oxoglutaric acid; Putrescine; Succinic acid; Succinic acid semialdehyde; Water; γ-Aminobutyric acid

## Description
Putrescine is an organic chemical produced when amino acids are broken down in organsisms, both living and dead. It can be used as a carbon and nitrogen source in E. coli, and is broken down into gamma-aminobutyric acid (GABA). In this pathway, GABA from putrescine degradation reacts with oxoglutaric acid in a reversible reaction catalyzed by 4-aminobutyrate aminotransferase. This reaction forms succinic acid semialdehyde, as well as L-glutamic acid as a byproduct. Succinic acid semialdehyde is then converted to succinic acid in a reaction catalyzed by succinate-semialdehyde dehydrogenase, using NAD as a cofactor. Succinic acid can then be used by the bacteria in the TCA cycle.